Sedoheptulose Bisphosphate Bypass (SMP0486748)

Organism: Bacteroides nordii CL02T12C05
Category: Metabolite Pathway / Metabolic
Propagated by homology from SMP0002110

Description:
Sedoheptulose bisphospate bypass pathway demonstrates a series of reaction that form D-Erythrose 4-phosphate for pentose phosphate pathway and glycerone phosphate for glycolysis and pyruvate dehydrogenase pathway. D-Sedoheptulose 7-phosphate is obtained from pentose phosphate pathway, which later converted to sedoheptulose 1,7-bisphosphate via 6-phosphofructokinase-1. Fructose-bisphosphate aldolase class 2 catalyzes sedoheptulose 1,7-bisphosphate to form D-Erythrose 4-phosphate and pyruvate dehydrogenase.

Proteins:
Pyruvate dehydrogenase

Genes in the diagram:
pfkA, HMPREF1068_00643, HMPREF1068_03067

Compounds and other labels in the diagram:
Adenosine diphosphate; Adenosine triphosphate; D-Erythrose 4-phosphate; D-Sedoheptulose 7-phosphate; Glycerone phosphate; Hydrogen Ion; Phosphate; Sedoheptulose 1,7-bisphosphate